A KEGG organism pathway
Organism: Rickettsia massiliae MTU5 (Prokaryotes > Bacteria > Alphaproteobacteria > Rickettsia)
Genes are placed on KEGG's reference pathway by orthology. The organism may not use every step.

## Reactions
  N-Acetyl-L-glutamate => N-Acetyl-L-glutamate 5-phosphate. ATP + N-Acetyl-L-glutamate <=> ADP + N-Acetyl-L-glutamate 5-phosphate (R02649, EC 2.7.2.8). Catalysed by acetylglutamate kinase: argB (RMA_0143).
  Ammonia => L-Glutamine. ATP + L-Glutamate + Ammonia <=> ADP + Orthophosphate + L-Glutamine (R00253, EC 6.3.1.2). Catalysed by glutamine synthetase: glnA (RMA_0676).
  L-Glutamate <=> Ammonia. L-Glutamate + NAD+ + H2O <=> 2-Oxoglutarate + Ammonia + NADH + H+ (R00243, EC 1.4.1.2). Catalysed by glutamate dehydrogenase: RMA_1197.
  2-Oxoglutarate => L-Glutamate. L-Aspartate + 2-Oxoglutarate <=> Oxaloacetate + L-Glutamate (R00355, EC 2.6.1.1). Catalysed by aspartate aminotransferase: aatA (RMA_0127).

Name of this pathway: Arginine biosynthesis - Rickettsia massiliae MTU5
KEGG pathway rms00220
Class: Metabolism > Amino acid metabolism
